Putative Transporters in Streptomyces leeuwenhoekii C34 DSM 42122 NRRL B 24963
Subsystem of EMBL GEMs Streptomyces leeuwenhoekii C34 DSM 42122 NRRL B 24963, a genome-scale metabolic model of Streptomyces leeuwenhoekii C34 DSM 42122 NRRL B 24963. It holds 3 reactions and 2 genes.
The model file names no subsystems; reactions are grouped by the subsystem or pathway that their identifiers have in BiGG, VMH, KEGG or MetaCyc, so a group may be only a fragment of its pathway.

reaction | equation | compartment | EC | gene rule | PMID
GLCRt2r: D-glucarate transport via proton symport, reversible | D-Glucarate [extracellular space] + H+ [extracellular space] ⇌ D-Glucarate [cytosol] + H+ [cytosol] | several | - | WP_029381530.1 | -
HCINNMt2r: 3-hydroxycinnamic acid transport via proton symport, reversible | 3-hydroxycinnamic acid [extracellular space] + H+ [extracellular space] ⇌ 3-hydroxycinnamic acid [cytosol] + H+ [cytosol] | several | - | WP_029383249.1 | -
HPPPNt2r: 3-(3-hydroxyphenyl)propionate transport via proton symport, reversible | 3-(3-hydroxy-phenyl)propionate [extracellular space] + H+ [extracellular space] ⇌ 3-(3-hydroxy-phenyl)propionate [cytosol] + H+ [cytosol] | several | - | WP_029383249.1 | -